Ptpn21
Organism: Mus musculus (translated from human by orthology)
Modification: phosphorylation

Substrates and sites (the sources may list a subunit or partner of the modifying enzyme):
Src: Tyr529 [SIGNOR; PMID 15143158]; Tyr535 [SIGNOR; PMID 15143158]